# Snx18
Organism: Mus musculus (translated from human by orthology)
Evidence: text mining, prediction, high-throughput screens or automatic expansion of pathway diagrams; not curated as such by hand
Identifier: Q8C788

Text-mined or predicted regulation:
- Transcription factors without a cited paper, each regulates transcription of Snx18: Cebpa, E2f1, E2f4, Egr1, Esr1, Ets1, Fos, Foxa1, Foxp1, Gata2, Stat1, Tal1, Tfap2c [PAZAR, DoRothEA confidence D]; Ctcf [ARACNe-GTEx, ENCODE-proximal, HOCOMOCO, JASPAR, PAZAR, DoRothEA confidence B]; Mitf [ARACNe-GTEx, PAZAR, DoRothEA confidence D]; Rad21, Srf [ENCODE-proximal]